# Infantile Hypotonia with Psychomotor Retardation

Organism: Mus musculus
Source: Rat Genome Database disease ontology annotations
Evidence codes: ISO sequence orthology

Genes annotated directly (1):
- Ccdc174 (coiled-coil domain containing 174): ISO from OMIM; ISO from ClinVar PMID:25741868

Further genes annotated to more specific terms (3):
- Nalcn (sodium leak channel, non-selective)
- Tbck (TBC1 domain containing kinase)
- Unc80 (unc-80, NALCN activator)

Identifier: DOID:9001343
Synonyms: CCDC174-RELATED CONDITION; IHPMR; SEVERE HYPOTONIA-PSYCHOMOTOR DEVELOPMENTAL DELAY-STRABISMUS-CARDIAC SEPTAL DEFECT SYNDROME
Parent terms: is a intellectual disability; is a Muscle Hypotonia; is a Psychomotor Disorders
Child terms with annotated genes: Infantile Hypotonia with Psychomotor Retardation and Characteristic Facies (3)
